Valine, leucine and isoleucine degradation in Anaeroarcus burkinensis DSM 6283
Subsystem of EMBL GEMs Anaeroarcus burkinensis DSM 6283, a genome-scale metabolic model of Anaeroarcus burkinensis DSM 6283. It holds 3 reactions and 1 gene.
The model file names no subsystems; reactions are grouped by the subsystem or pathway that their identifiers have in BiGG, VMH, KEGG or MetaCyc, so a group may be only a fragment of its pathway.

reaction | equation | compartment | EC | gene rule | PMID
ECOAH9ir: 2 Methylprop 2 enoyl CoA  2 Methylbut 2 enoyl CoA | H2O + Trans-2-Methylbut-2-enoyl-CoA <-> (S)-3-Hydroxy-2-methylbutyryl-CoA | cytosol | 4.2.1.17 | - | -
HACD9: 3 hydroxyacyl CoA dehydrogenase  2 Methylacetoacetyl CoA | Nicotinamide adenine dinucleotide + (S)-3-Hydroxy-2-methylbutyryl-CoA <-> H+ + Nicotinamide adenine dinucleotide - reduced + 2-Methyl-3-acetoacetyl-CoA | cytosol | 1.1.1.35 | - | -
MACCOAT: 2-Methylacetyl-CoA thiolase | Coenzyme A + 2-Methyl-3-acetoacetyl-CoA -> Acetyl-CoA + Propanoyl-CoA | cytosol | 2.3.1.9 | WP_027938428.1 | -